A KEGG organism pathway
Organism: Aspergillus nidulans (Eukaryotes > Fungi > Ascomycetes > Eurotiomycetes)
Derived from the reference map by orthology, which does not show that the pathway is active here.

Interactions and regulation (reference wiring, genes placed by orthology)
* Key: -> activation, -| inhibition, => induced expression, =| repressed expression, --- binding, -+- dissociation, ..> indirect effect, -/- lost interaction, ... state change.
* ANIA_08769 [VAMP4] -> the complex of tlgB + ANIA_01973 [VTI1]
* ANIA_08488 [YKT6] -> the complex of ANIA_01973 [VTI1] + ANIA_02169 [STX8]/ANIA_04551 [VAM7]
* ANIA_05127 [BET1]/ANIA_10508 [BET1] -> ANIA_09526 [STX5]

Genes
* tlgB (ANIA_02048): syntaxin-like protein tlgB [K08489]
* ANIA_09526: t-SNARE syntaxin [K08490]
* ANIA_01973: v-SNARE protein VTI1 [K08493]
* ANIA_01229: hypothetical protein [K08495]
* ANIA_02169: hypothetical protein [K08501]
* ANIA_04551: hypothetical protein [K08502]
* ANIA_05127: hypothetical protein [K08504]
* ANIA_10508: hypothetical protein [K08504]
* ANIA_08769: SNAP receptor SNC2 [K08513]
* ANIA_00571: hypothetical protein [K08515]
* ANIA_08488: palmitoyltransferase YKT6 [K08516]

Name of this pathway: SNARE interactions in vesicular transport - Aspergillus nidulans
KEGG pathway ani04130
Class: Genetic Information Processing > Folding, sorting and degradation
